Organism: Pantoea coffeiphila. Proteins placed by automatic annotation (unreviewed entries).

Sub-pathway: AMP from ADP
Step 1 of 1: adenylate kinase (EC 2.7.4.3). Genes: adk (CQW29_00995, A0A2S9IHJ0)
  AMP + ATP = 2 ADP [RHEA:12973]

Sub-pathway: AMP from adenine
Step 1 of 1: adenine phosphoribosyltransferase (EC 2.4.2.7). Genes: apt (CQW29_00935, A0A2S9IHH1)
  AMP + diphosphate = 5-phospho-alpha-D-ribose 1-diphosphate + adenine [RHEA:16609]

Pathway: AMP biosynthesis via salvage pathway (purine metabolism) in Pantoea coffeiphila.
